MapMan bin: protein > postranslational modification;misc
Species: Chlamydomonas reinhardtii
Database: MapMan bin assignment (MapMan 3, JGI v5.5)
Parent bin: protein
Child terms with annotated genes: protein > postranslational modification;misc > acid and other phosphatases (3)

protein > postranslational modification;misc > acid and other phosphatases (3):
CHLRE_01g010250v5, CHLRE_06g256300v5, CHLRE_07g334750v5
